Photobacterium_phosphoreum_S17_bc13_testmultiplegenomes (TheMEMOLab/SalmonMicrobialGenomeAtlas_SMGA), a genome-scale metabolic model of Photobacterium phosphoreum: subsystems with one or two reactions
The model file names no subsystems; reactions are grouped by the subsystem or pathway that their identifiers have in BiGG, VMH, KEGG or MetaCyc, so a group may be only a fragment of its pathway.

- H2O + Diphosphate => H+ + 2 Phosphate in the cytosol. diphosphate phosphohydrolase (EC 3.6.1.1), encoded by (Photobacterium_phosphoreum_S17_bc13__testmultiplegenomes.RAST.CDS.2344 or Photobacterium_phosphoreum_S17_bc13__testmultiplegenomes.RAST.CDS.3344) or Photobacterium_phosphoreum_S17_bc13__testmultiplegenomes.RAST.CDS.761.
Subsystem: (aminomethyl)phosphonate degradation

- H2O + Maltose => 2 D-Glucose in the cytosol. maltose glucohydrolase (EC 3.2.1.20), encoded by Photobacterium_phosphoreum_S17_bc13__testmultiplegenomes.RAST.CDS.4007.
Subsystem: Starch and sucrose metabolism

- H+ + NAD+ + 2 Fe2+ <=> NADH + 2 Iron (Fe3+) in the cytosol. Fe2 plus NAD plus oxidoreductase (EC 1.16.1.7), encoded by unknown gene.
Subsystem: iron reduction and absorption

- Pyruvate + NAD+ + CoA => CO2 + NADH + Acetyl-CoA in the cytosol. pyruvate NAD plus 2 oxidoreductase CoA acetylating (EC 1.2.1.-, 1.2.1.M10, 1.2.4.1), encoded by Photobacterium_phosphoreum_S17_bc13__testmultiplegenomes.RAST.CDS.1639 or Photobacterium_phosphoreum_S17_bc13__testmultiplegenomes.RAST.CDS.1637 or Photobacterium_phosphoreum_S17_bc13__testmultiplegenomes.RAST.CDS.1638.
Subsystem: pyruvate fermentation to acetate and lactate I

- H+ + Pyruvate => CO2 + Acetaldehyde in the cytosol. pyruvate carboxy lyase acetaldehyde forming (EC 4.1.1.1), encoded by Photobacterium_phosphoreum_S17_bc13__testmultiplegenomes.RAST.CDS.3214.
Subsystem: pyruvate fermentation to ethanol II

- Phosphate + Acetyl-CoA <=> CoA + Acetyl phosphate in the cytosol. acetyl CoA phosphate acetyltransferase (EC 2.3.1.8), encoded by Photobacterium_phosphoreum_S17_bc13__testmultiplegenomes.RAST.CDS.1336.
- ATP + Acetate <=> ADP + Acetyl phosphate in the cytosol. ATP acetate phosphotransferase (EC 2.7.2.1, 2.7.2.15), encoded by Photobacterium_phosphoreum_S17_bc13__testmultiplegenomes.RAST.CDS.3221 or Photobacterium_phosphoreum_S17_bc13__testmultiplegenomes.RAST.CDS.1335.
Subsystem: Taurine and hypotaurine metabolism

- O2 + Hydrogen peroxide => 2 H+ + 2 Superoxide anion in the cytosol. superoxide superoxide oxidoreductase (EC 1.15.1.1), encoded by (Photobacterium_phosphoreum_S17_bc13__testmultiplegenomes.RAST.CDS.3681 or Photobacterium_phosphoreum_S17_bc13__testmultiplegenomes.RAST.CDS.532 or Photobacterium_phosphoreum_S17_bc13__testmultiplegenomes.RAST.CDS.3682) or Photobacterium_phosphoreum_S17_bc13__testmultiplegenomes.RAST.CDS.1132.
Subsystem: superoxide radicals degradation

- L-Alanine <=> D-Alanine in the cytosol. alanine racemase (EC 5.1.1.1), encoded by Photobacterium_phosphoreum_S17_bc13__testmultiplegenomes.RAST.CDS.2263.
- ATP + 2 D-Alanine => H+ + ADP + Phosphate + D-Alanyl-D-alanine in the cytosol. D alanine D alanine ligase ADP forming (EC 6.3.2.4), encoded by Photobacterium_phosphoreum_S17_bc13__testmultiplegenomes.RAST.CDS.3890.
Subsystem: D-Alanine metabolism

- H+ + FAD + Succinate => Fumarate + FADH2 in the cytosol. Succinate acceptor oxidoreductase (EC 1.3.99.1), encoded by Photobacterium_phosphoreum_S17_bc13__testmultiplegenomes.RAST.CDS.2920 or Photobacterium_phosphoreum_S17_bc13__testmultiplegenomes.RAST.CDS.2919 or Photobacterium_phosphoreum_S17_bc13__testmultiplegenomes.RAST.CDS.2232 or Photobacterium_phosphoreum_S17_bc13__testmultiplegenomes.RAST.CDS.2231.
- NADPH + Propenoyl-CoA <=> NADP+ + Propanoyl-CoA in the cytosol. propanoyl CoA NADP plus 2 oxidoreductase (EC 1.3.1.-, 1.3.1.84), encoded by Photobacterium_phosphoreum_S17_bc13__testmultiplegenomes.RAST.CDS.2004.
Subsystem: Carbon fixation pathways in prokaryotes

- Pyruvate + 2 Aminoethyl phosphonate <=> L-Alanine + ppaca in the cytosol. 2 Aminoethylphosphonate pyruvate aminotransferase (EC 2.6.1.37), encoded by Photobacterium_phosphoreum_S17_bc13__testmultiplegenomes.RAST.CDS.2841.
- H2O + ppaca => H+ + Phosphate + Acetaldehyde in the cytosol. 2 Phosphonoacetaldehyde phosphonohydrolase (EC 3.11.1.1), encoded by Photobacterium_phosphoreum_S17_bc13__testmultiplegenomes.RAST.CDS.2840.
Subsystem: Phosphonate and phosphinate metabolism

- NADP+ + D-Glucose 6-phosphate => H+ + NADPH + 6-phospho-D-glucono-1,5-lactone in the cytosol. D glucose 6 phosphate NADP plus 1 oxidoreductase (EC 1.1.1.363, 1.1.1.49), encoded by Photobacterium_phosphoreum_S17_bc13__testmultiplegenomes.RAST.CDS.914.
Subsystem: pentose phosphate pathway (oxidative branch) I

- 2 H+ + NADH + Beta-Alanine <=> H2O + NAD+ + Beta-Aminopropion aldehyde in the cytosol. 3 aminopropanal NAD plus oxidoreductase (EC 1.2.1.-, 1.2.1.19, 1.2.1.3), encoded by Photobacterium_phosphoreum_S17_bc13__testmultiplegenomes.RAST.CDS.3969.
- ATP + Beta-Alanine + pant_R => 2 H+ + Diphosphate + AMP + pnto_R in the cytosol. Pantoate beta alanine ligase AMP forming (EC 6.3.2.1), encoded by Photobacterium_phosphoreum_S17_bc13__testmultiplegenomes.RAST.CDS.1623.
Subsystem: beta-Alanine metabolism

- Phosphoenolpyruvate + Dihydroxyacetone <=> Pyruvate + Dihydroxyacetone phosphate in the cytosol. Phosphoenolpyruvate glycerone phosphotransferase (EC 2.7.1.121), encoded by Photobacterium_phosphoreum_S17_bc13__testmultiplegenomes.RAST.CDS.2753.
Subsystem: glycerol degradation V

- H2O + 1D-myo-Inositol 1-phosphate => Phosphate + Myo-Inositol in the cytosol. 1D myo Inositol 1 phosphate phosphohydrolase (EC 3.1.3.25), encoded by Photobacterium_phosphoreum_S17_bc13__testmultiplegenomes.RAST.CDS.2651.
- H2O + 1D-myo-Inositol 4-phosphate => Phosphate + Myo-Inositol in the cytosol. 1D myo Inositol 4 phosphate phosphohydrolase (EC 3.1.3.25), encoded by Photobacterium_phosphoreum_S17_bc13__testmultiplegenomes.RAST.CDS.2651.
Subsystem: Inositol phosphate metabolism

- ATP + CoA + Acetoacetate => H+ + Diphosphate + AMP + Acetoacetyl-CoA in the cytosol. Acetoacetate CoA ligase AMP forming (EC 6.2.1.16), encoded by Photobacterium_phosphoreum_S17_bc13__testmultiplegenomes.RAST.CDS.3107 or Photobacterium_phosphoreum_S17_bc13__testmultiplegenomes.RAST.CDS.2381 or Photobacterium_phosphoreum_S17_bc13__testmultiplegenomes.RAST.CDS.2946.
- H+ + alac_S => CO2 + actn_R in the cytosol. S 2 Hydroxy 2 methyl 3 oxobutanoate carboxy lyase (EC 4.1.1.5), encoded by Photobacterium_phosphoreum_S17_bc13__testmultiplegenomes.RAST.CDS.893.
Subsystem: Butanoate metabolism

- D-Arabinose 5-phosphate <=> D-Ribulose 5-phosphate in the cytosol. D arabinose 5 phosphate aldose ketose isomerase (EC 5.3.1.13), encoded by Photobacterium_phosphoreum_S17_bc13__testmultiplegenomes.RAST.CDS.1283 or Photobacterium_phosphoreum_S17_bc13__testmultiplegenomes.RAST.CDS.1284 or Photobacterium_phosphoreum_S17_bc13__testmultiplegenomes.RAST.CDS.1695.
Subsystem: superpathway of (Kdo)2-lipid A biosynthesis

- ATP + Sedoheptulose 7-phosphate => H+ + ADP + Sedoheptulose 1,7-bisphosphate in the cytosol. ATP Sedoheptulose 7 phosphate 1 phosphotransferase (EC 2.7.1.11), encoded by Photobacterium_phosphoreum_S17_bc13__testmultiplegenomes.RAST.CDS.1843.
Subsystem: sedoheptulose bisphosphate bypass

- Pyruvate + L-Aspartate 4-semialdehyde => 2 H2O + H+ + 2,3-Dihydrodipicolinate in the cytosol. L Aspartate 4 semialdehyde hydro lyase adding pyruvate and cyclizing (EC 4.2.1.52), encoded by Photobacterium_phosphoreum_S17_bc13__testmultiplegenomes.RAST.CDS.1396 or Photobacterium_phosphoreum_S17_bc13__testmultiplegenomes.RAST.CDS.1395.
Subsystem: L-lysine biosynthesis I

- H+ + Formate + 2-Oxopent-4-enoate <=> H2O + 2hmsa in the cytosol. 2 hydroxymuconate semialdehyde formylhydrolase (EC 3.7.1.9), encoded by Photobacterium_phosphoreum_S17_bc13__testmultiplegenomes.RAST.CDS.3912.
- H2O + 5-Oxo-4,5-dihydrofuran-2-acetate => H+ + 3-Oxoadipate in the cytosol. 4 carboxymethylbut 3 en 4 olide enol lactonohydrolase (EC 3.1.1.24), encoded by Photobacterium_phosphoreum_S17_bc13__testmultiplegenomes.RAST.CDS.3621.
Subsystem: Benzoate degradation

- NADP+ + hg <=> H+ + NADPH + Mercury charged 2 in the cytosol. Hg NADP plus oxidoreductase (EC 1.16.1.1), encoded by Photobacterium_phosphoreum_S17_bc13__testmultiplegenomes.RAST.CDS.798.
Subsystem: phenylmercury acetate degradation

- H2O + 4-nitrophenyl phosphate(2-) => Phosphate + 4-Nitrophenol in the cytosol. 4 Nitrophenyl phosphate phosphohydrolase (EC 3.1.3.1, 3.1.3.2, 3.1.3.41), encoded by Photobacterium_phosphoreum_S17_bc13__testmultiplegenomes.RAST.CDS.186.
Subsystem: Aminobenzoate degradation

- H2O + Isochorismate => Pyruvate + 2,3-Dihydro-2,3-dihydroxybenzoate in the cytosol. Isochorismate pyruvate hydrolase (EC 3.3.2.1), encoded by Photobacterium_phosphoreum_S17_bc13__testmultiplegenomes.RAST.CDS.820 or Photobacterium_phosphoreum_S17_bc13__testmultiplegenomes.RAST.CDS.851.
Subsystem: Biosynthesis of siderophore group nonribosomal peptides

- H2O + ind3acam => Ammonium + Indole 3 acetate in the cytosol. Indole 3 acetamide amidohydrolase (EC 3.5.1.4), encoded by Photobacterium_phosphoreum_S17_bc13__testmultiplegenomes.RAST.CDS.4030.
- 2 Amino 3 carboxymuconate semialdehyde => H2O + Quinolinate in the cytosol. R04293, encoded by unknown gene.
Subsystem: Tryptophan metabolism

- ATP + H2O + Selenide => 2 H+ + Phosphate + AMP + Selenophosphate in the cytosol. ATP selenide water phosphotransferase (EC 2.7.9.3), encoded by Photobacterium_phosphoreum_S17_bc13__testmultiplegenomes.RAST.CDS.1165.
Subsystem: Selenocompound metabolism

- L-Glutamate + L-3-Cyanoalanine <=> H2O + Gamma-Glutamyl-beta-cyanoalanine in the cytosol. 5 Glutamyl peptide amino acid 5 glutamyltransferase (EC 2.3.2.2), encoded by Photobacterium_phosphoreum_S17_bc13__testmultiplegenomes.RAST.CDS.2120.
Subsystem: Cyanoamino acid metabolism

- NAD+ + 2-Deoxy-D-gluconate <=> H+ + NADH + 3-Dehydro-2-deoxy-D-gluconate in the cytosol. R04049 (EC 1.1.1.125), encoded by Photobacterium_phosphoreum_S17_bc13__testmultiplegenomes.RAST.CDS.3380.
Subsystem: 2-deoxy-D-glucose 6-phosphate degradation

- 5cm2hmu <=> 5c2o3ed in the cytosol. 5 Carboxymethyl 2 hydroxymuconate delta2 delta4 2 oxo delta3 isomerase (EC 5.3.3.10), encoded by Photobacterium_phosphoreum_S17_bc13__testmultiplegenomes.RAST.CDS.819.
Subsystem: Tyrosine metabolism

- Isopentenyl diphosphate + Farnesyl diphosphate => H+ + Diphosphate + Trans,trans,cis-Geranylgeranyl diphosphate in the cytosol. Farnesyl diphosphate Isopentenyl diphosphate farnesyl cistransferase (EC 2.5.1.-), encoded by Photobacterium_phosphoreum_S17_bc13__testmultiplegenomes.RAST.CDS.1448.
Subsystem: rubber biosynthesis

- ATP + Formate + N1-(5-Phospho-D-ribosyl)glycinamide => H+ + ADP + Phosphate + N2-Formyl-N1-(5-phospho-D-ribosyl)glycinamide in the cytosol. glycinamide ribonucleotide transformylase (EC 2.1.2.-), encoded by Photobacterium_phosphoreum_S17_bc13__testmultiplegenomes.RAST.CDS.598.
Subsystem: superpathway of purine nucleotides de novo biosynthesis II

- NADP+ + Hydroxymethylglutathione <=> H+ + NADPH + S-Formylglutathione in the cytosol. S hydroxymethylglutathione NADP plus oxidoreductase (EC 1.1.1.284), encoded by Photobacterium_phosphoreum_S17_bc13__testmultiplegenomes.RAST.CDS.901 or Photobacterium_phosphoreum_S17_bc13__testmultiplegenomes.RAST.CDS.2682.
Subsystem: formaldehyde oxidation II (glutathione-dependent)

- S-Adenosyl-L-methionine + Uroporphyrinogen III <=> H+ + S-Adenosyl-L-homocysteine + pre1 in the cytosol. S adenosyl L methionine uroporphyrinogen III C methyltransferase (EC 2.1.1.107), encoded by Photobacterium_phosphoreum_S17_bc13__testmultiplegenomes.RAST.CDS.2858 or Photobacterium_phosphoreum_S17_bc13__testmultiplegenomes.RAST.CDS.870 or Photobacterium_phosphoreum_S17_bc13__testmultiplegenomes.RAST.CDS.2330.
- S-Adenosyl-L-methionine + pre1 <=> S-Adenosyl-L-homocysteine + Dihydrosirohydrochlorin in the cytosol. S adenosyl L methionine precorrin 1 C methyltransferase (EC 2.1.1.107), encoded by Photobacterium_phosphoreum_S17_bc13__testmultiplegenomes.RAST.CDS.2858 or Photobacterium_phosphoreum_S17_bc13__testmultiplegenomes.RAST.CDS.2330 or Photobacterium_phosphoreum_S17_bc13__testmultiplegenomes.RAST.CDS.870.
Subsystem: adenosylcobalamin biosynthesis II (aerobic)

- Isopentenyl diphosphate + Geranylgeranyl diphosphate => H+ + Diphosphate + All trans Pentaprenyl diphosphate in the cytosol. geranylgeranyl diphosphate isopentenyl diphosphate transtransferase (EC 2.5.1.81), encoded by Photobacterium_phosphoreum_S17_bc13__testmultiplegenomes.RAST.CDS.2351.
Subsystem: ophiobolin F biosynthesis

- D-Glucose [extracellular space] + H+ [extracellular space] => H+ [cytosol] + D-Glucose [cytosol]. D glucose transport in via proton symport, encoded by Photobacterium_phosphoreum_S17_bc13__testmultiplegenomes.RAST.CDS.3136.
Subsystem: 1,3-propanediol biosynthesis (engineered)

- Glycerol [cytosol] <=> Glycerol [extracellular space]. RXN0 1683cemaizeexpGLYCEROL, encoded by Photobacterium_phosphoreum_S17_bc13__testmultiplegenomes.RAST.CDS.3010 or Photobacterium_phosphoreum_S17_bc13__testmultiplegenomes.RAST.CDS.1835.
Subsystem: glycerol degradation I

- ATP + CoA + Tetradecanoate (n-C14:0) => H+ + Diphosphate + AMP + Tetradecanoyl-CoA (n-C14:0CoA) in the cytosol. acyl coenzyme A ligase (EC 6.2.1.3), encoded by Photobacterium_phosphoreum_S17_bc13__testmultiplegenomes.RAST.CDS.2381 or Photobacterium_phosphoreum_S17_bc13__testmultiplegenomes.RAST.CDS.3107 or Photobacterium_phosphoreum_S17_bc13__testmultiplegenomes.RAST.CDS.2946.
- ATP + CoA + Octadecanoate (n-C18:0) => H+ + Diphosphate + AMP + Stearoyl-CoA (n-C18:0CoA) in the cytosol. acyl coenzyme A ligase (EC 6.2.1.3), encoded by Photobacterium_phosphoreum_S17_bc13__testmultiplegenomes.RAST.CDS.2381 or Photobacterium_phosphoreum_S17_bc13__testmultiplegenomes.RAST.CDS.3107 or Photobacterium_phosphoreum_S17_bc13__testmultiplegenomes.RAST.CDS.2946.
Subsystem: long-chain fatty acid activation

- S-Ribosyl-L-homocysteine => 4,5-dihydroxy-2,3-pentanedione + L-Homocysteine in the cytosol. S ribosylhomocysteine lyase (EC 4.4.1.21), encoded by Photobacterium_phosphoreum_S17_bc13__testmultiplegenomes.RAST.CDS.1515.
Subsystem: S-adenosyl-L-methionine cycle I

- ATP + Lipoate => Diphosphate + Lipoyl-AMP(1-) in the cytosol. ATP lipoate adenylyltransferase (EC 2.7.7.63), encoded by Photobacterium_phosphoreum_S17_bc13__testmultiplegenomes.RAST.CDS.4241.
- ATP + Lipoate => Diphosphate + Lipoyl-AMP(1-) in the cytosol. ATP lipoate adenylyltransferase (EC 2.7.7.63), encoded by Photobacterium_phosphoreum_S17_bc13__testmultiplegenomes.RAST.CDS.4241.
Subsystem: Lipoic acid metabolism

- ATP + ACP + Decanoate (n-C10:0) => H+ + Diphosphate + AMP + Decanoyl-ACP (n-C10:0ACP) in the cytosol. acyl acyl carrier protein synthetase n C10 0 (EC 6.2.1.20), encoded by (Photobacterium_phosphoreum_S17_bc13__testmultiplegenomes.RAST.CDS.1198 or Photobacterium_phosphoreum_S17_bc13__testmultiplegenomes.RAST.CDS.4167) or (Photobacterium_phosphoreum_S17_bc13__testmultiplegenomes.RAST.CDS.3189 or Photobacterium_phosphoreum_S17_bc13__testmultiplegenomes.RAST.CDS.1043 or Photobacterium_phosphoreum_S17_bc13__testmultiplegenomes.RAST.CDS.3188).
Subsystem: 9-decynoate biosynthesis

- UDP-N-acetyl-D-glucosamine + Undecaprenyl phosphate <=> UMP + Undecaprenyl diphospho N-acetyl-glucosamine in the cytosol. UDP N acetyl D glucosamine undecaprenyl phosphate N acetyl D glucosamine phosphotransferase (EC 2.7.8.33), encoded by Photobacterium_phosphoreum_S17_bc13__testmultiplegenomes.RAST.CDS.2777.
Subsystem: enterobacterial common antigen biosynthesis

- ADP [cytosol] + Phosphate [cytosol] + 4 H+ [extracellular space] <=> ATP [cytosol] + H2O [cytosol] + 3 H+ [cytosol]. F1 ATPase (EC 3.6.3.14, 7.1.2.2), encoded by (Photobacterium_phosphoreum_S17_bc13__testmultiplegenomes.RAST.CDS.2039 or Photobacterium_phosphoreum_S17_bc13__testmultiplegenomes.RAST.CDS.2040 or Photobacterium_phosphoreum_S17_bc13__testmultiplegenomes.RAST.CDS.3175) or (Photobacterium_phosphoreum_S17_bc13__testmultiplegenomes.RAST.CDS.2038 or Photobacterium_phosphoreum_S17_bc13__testmultiplegenomes.RAST.CDS.3176) or ((Photobacterium_phosphoreum_S17_bc13__testmultiplegenomes.RAST.CDS.2044 or Photobacterium_phosphoreum_S17_bc13__testmultiplegenomes.RAST.CDS.3171) and (Photobacterium_phosphoreum_S17_bc13__testmultiplegenomes.RAST.CDS.3174 or Photobacterium_phosphoreum_S17_bc13__testmultiplegenomes.RAST.CDS.2041) and (Photobacterium_phosphoreum_S17_bc13__testmultiplegenomes.RAST.CDS.3172 or Photobacterium_phosphoreum_S17_bc13__testmultiplegenomes.RAST.CDS.2043) and (Photobacterium_phosphoreum_S17_bc13__testmultiplegenomes.RAST.CDS.2036 or Photobacterium_phosphoreum_S17_bc13__testmultiplegenomes.RAST.CDS.3178) and (Photobacterium_phosphoreum_S17_bc13__testmultiplegenomes.RAST.CDS.3170 or Photobacterium_phosphoreum_S17_bc13__testmultiplegenomes.RAST.CDS.2045) and (Photobacterium_phosphoreum_S17_bc13__testmultiplegenomes.RAST.CDS.3173 or Photobacterium_phosphoreum_S17_bc13__testmultiplegenomes.RAST.CDS.2042)) or (Photobacterium_phosphoreum_S17_bc13__testmultiplegenomes.RAST.CDS.2037 or Photobacterium_phosphoreum_S17_bc13__testmultiplegenomes.RAST.CDS.3177).
Subsystem: ATP biosynthesis

- dhor_S + Ubiquinone-8 => Orotate + Ubiquinol-8 in the cytosol. S dihydroorotate quinone oxidoreductase (EC 1.3.3.1, 1.3.5.2), encoded by Photobacterium_phosphoreum_S17_bc13__testmultiplegenomes.RAST.CDS.512.
Subsystem: superpathway of histidine, purine, and pyrimidine biosynthesis

- H2O + Dodecanoyl-CoA (n-C12:0CoA) => H+ + CoA + Dodecanoate (n-C12:0) in the cytosol. lauroyl CoA hydrolase (EC 3.1.2.2), encoded by Photobacterium_phosphoreum_S17_bc13__testmultiplegenomes.RAST.CDS.2828.
Subsystem: sporopollenin precursors biosynthesis

- H2O + Stearoyl-CoA (n-C18:0CoA) => H+ + CoA + Octadecanoate (n-C18:0) in the cytosol. Stearoyl CoA hydrolase (EC 3.1.2.2), encoded by Photobacterium_phosphoreum_S17_bc13__testmultiplegenomes.RAST.CDS.2828.
Subsystem: Biosynthesis of unsaturated fatty acids

- H+ + Formate => CO2 + Hydrogen in the cytosol. FHLMULTI RXNc, encoded by Photobacterium_phosphoreum_S17_bc13__testmultiplegenomes.RAST.CDS.3487 or Photobacterium_phosphoreum_S17_bc13__testmultiplegenomes.RAST.CDS.3489 or Photobacterium_phosphoreum_S17_bc13__testmultiplegenomes.RAST.CDS.3488 or Photobacterium_phosphoreum_S17_bc13__testmultiplegenomes.RAST.CDS.3490.
Subsystem: mixed acid fermentation

- Glycerol 3-phosphate + Ubiquinone-8 => Dihydroxyacetone phosphate + Ubiquinol-8 in the cytosol. sn glycerol 3 phosphate ubiquinone 8 oxidoreductase (EC 1.1.5.3, 1.1.99.5), encoded by Photobacterium_phosphoreum_S17_bc13__testmultiplegenomes.RAST.CDS.1923 or Photobacterium_phosphoreum_S17_bc13__testmultiplegenomes.RAST.CDS.942 or (Photobacterium_phosphoreum_S17_bc13__testmultiplegenomes.RAST.CDS.941 and Photobacterium_phosphoreum_S17_bc13__testmultiplegenomes.RAST.CDS.940).
- Glycerol 3-phosphate + 2-Demethylmenaquinone 8 => Dihydroxyacetone phosphate + 2-Demethylmenaquinol 8 in the cytosol. anaerobic glycerol 3 phosphate dehydrogenase (EC 1.1.5.3, 1.1.99.5), encoded by Photobacterium_phosphoreum_S17_bc13__testmultiplegenomes.RAST.CDS.1923 or (Photobacterium_phosphoreum_S17_bc13__testmultiplegenomes.RAST.CDS.940 and Photobacterium_phosphoreum_S17_bc13__testmultiplegenomes.RAST.CDS.941).
Subsystem: glycerol-3-phosphate to cytochrome bo oxidase electron transfer

- 3 H+ + ADP-L-glycero-D-manno-heptose + KDO(2)-lipid (A) <=> ADP + Heptosyl-kdo2-lipidA in the cytosol. RXN0 5118c (EC 2.4.-.-), encoded by Photobacterium_phosphoreum_S17_bc13__testmultiplegenomes.RAST.CDS.1870.
- ADP-L-glycero-D-manno-heptose + Heptosyl-kdo2-lipidA => ADP + Heptosyl-heptosyl-kdo2-lipidA in the cytosol. RXN0 5061c (EC 2.-.-.-), encoded by unknown gene.
Subsystem: Lipid A-core biosynthesis (E. coli K-12)

- D-Lactate + Ubiquinone-8 => Pyruvate + Ubiquinol-8 in the cytosol. DLACTDEHYDROGFAD RXNcmetaexpCPD 9956 (EC 1.1.-.-, 1.1.2.4, 1.1.5.-), encoded by Photobacterium_phosphoreum_S17_bc13__testmultiplegenomes.RAST.CDS.1022.
Subsystem: superpathway of methylglyoxal degradation

- H+ + NADH + Ubiquinone-8 => NAD+ + Ubiquinol-8 in the cytosol. dihydronicotinamide adenine dinucleotide coenzyme Q reductase (EC 1.6.5.2, 1.6.5.3, 1.6.5.9), encoded by (Photobacterium_phosphoreum_S17_bc13__testmultiplegenomes.RAST.CDS.52 or Photobacterium_phosphoreum_S17_bc13__testmultiplegenomes.RAST.CDS.897 or Photobacterium_phosphoreum_S17_bc13__testmultiplegenomes.RAST.CDS.1064 or Photobacterium_phosphoreum_S17_bc13__testmultiplegenomes.RAST.CDS.2626) or Photobacterium_phosphoreum_S17_bc13__testmultiplegenomes.RAST.CDS.657.
- Succinate + Ubiquinone-8 => Fumarate + Ubiquinol-8 in the cytosol. fumarate reductase complex ie FRD involved in anaerobic respiration repressed in aerobic respiration (EC 1.3.5.1, 1.3.99.1), encoded by Photobacterium_phosphoreum_S17_bc13__testmultiplegenomes.RAST.CDS.2234 or (Photobacterium_phosphoreum_S17_bc13__testmultiplegenomes.RAST.CDS.2920 and Photobacterium_phosphoreum_S17_bc13__testmultiplegenomes.RAST.CDS.2919 and Photobacterium_phosphoreum_S17_bc13__testmultiplegenomes.RAST.CDS.2231 and Photobacterium_phosphoreum_S17_bc13__testmultiplegenomes.RAST.CDS.2232) or Photobacterium_phosphoreum_S17_bc13__testmultiplegenomes.RAST.CDS.2922 or Photobacterium_phosphoreum_S17_bc13__testmultiplegenomes.RAST.CDS.2921 or Photobacterium_phosphoreum_S17_bc13__testmultiplegenomes.RAST.CDS.2233.
Subsystem: aerobic respiration I (cytochrome c)

- Acetyl-CoA + Spermidine => H+ + CoA + N1-Acetylspermidine in the cytosol. SPERMACTRAN RXNc (EC 2.3.1.57), encoded by Photobacterium_phosphoreum_S17_bc13__testmultiplegenomes.RAST.CDS.3971.
Subsystem: spermine and spermidine degradation I

- ATP [cytosol] + H2O [cytosol] + Tungstate [extracellular space] => H+ [cytosol] + ADP [cytosol] + Phosphate [cytosol] + Tungstate [cytosol]. tungstate transport via ABC system periplasm (EC 7.3.2.g), encoded by Photobacterium_phosphoreum_S17_bc13__testmultiplegenomes.RAST.CDS.453 or Photobacterium_phosphoreum_S17_bc13__testmultiplegenomes.RAST.CDS.454 or Photobacterium_phosphoreum_S17_bc13__testmultiplegenomes.RAST.CDS.455.
Subsystem: bis(tungstenpterin) cofactor biosynthesis

- Glycerol 3-phosphate + Stearoyl-CoA (n-C18:0CoA) => CoA + 1-octadecanoyl-sn-glycerol 3-phosphate in the cytosol. acyl CoA sn glycerol 3 phosphate 1 O acyltransferase (EC 2.3.1.15), encoded by Photobacterium_phosphoreum_S17_bc13__testmultiplegenomes.RAST.CDS.1918 or Photobacterium_phosphoreum_S17_bc13__testmultiplegenomes.RAST.CDS.1919.
Subsystem: superpathway of phospholipid biosynthesis I (bacteria)

- NAD+ + 6-Phospho-D-gluconate => CO2 + NADH + D-Ribulose 5-phosphate in the cytosol. RXN 3341c (EC 1.1.1.343, 1.1.1.44), encoded by Photobacterium_phosphoreum_S17_bc13__testmultiplegenomes.RAST.CDS.912.
Subsystem: heterolactic fermentation

- H2O + H+ + 5-Methylthioadenosine => Ammonium + 5'-Deoxy-5'-methylthioinosine in the cytosol. S methyl 5 thioadenosine amidohydrolase (EC 3.5.4.31), encoded by Photobacterium_phosphoreum_S17_bc13__testmultiplegenomes.RAST.CDS.3602 or Photobacterium_phosphoreum_S17_bc13__testmultiplegenomes.RAST.CDS.4329.
Subsystem: S-methyl-5'-thioadenosine degradation III

- H2O + H+ + (4-amino-2-methylpyrimidin-5-yl)methanaminium <=> Ammonium + 4-Amino-5-hydroxymethyl-2-methylpyrimidine in the cytosol. 4 amino 5 aminomethyl 2 methylpyrimidine aminohydrolase (EC 3.5.99.2), encoded by Photobacterium_phosphoreum_S17_bc13__testmultiplegenomes.RAST.CDS.3667.
Subsystem: base-degraded thiamine salvage

- 2 H+ + 2-Methyl-4-amino-5-hydroxymethylpyrimidine diphosphate + 2-[(2R,5Z)-2-Carboxy-4-methylthiazol-5(2H)-ylidene]ethyl phosphate => Diphosphate + CO2 + Thiamin monophosphate in the cytosol. thiamin phosphate synthase (EC 2.5.1.3), encoded by Photobacterium_phosphoreum_S17_bc13__testmultiplegenomes.RAST.CDS.2083 or Photobacterium_phosphoreum_S17_bc13__testmultiplegenomes.RAST.CDS.3665.
Subsystem: thiamine diphosphate biosynthesis I (E. coli)

- Octanoyl-ACP (n-C8:0ACP) + Gcv-H <=> H+ + ACP + N(6)-octanoyl-L-lysine residue in the cytosol. octanoyl GcvH transferase (EC 2.3.1.181), encoded by Photobacterium_phosphoreum_S17_bc13__testmultiplegenomes.RAST.CDS.1392.
Subsystem: lipoate biosynthesis and incorporation III (Bacillus)

- Hydrogen peroxide + 6-Amino-2-oxohexanoate => H2O + CO2 + 5-Aminopentanoate in the cytosol. RXN 8243c, encoded by unknown gene.
Subsystem: L-lysine degradation VII

- Diphosphate + Adenylated-ThiS-Proteins => ATP + C-terminal Gly-Gly residue in the cytosol. ATP ThiS adenylyltransferase (EC 2.7.7.73, 2.7.7.M15), encoded by Photobacterium_phosphoreum_S17_bc13__testmultiplegenomes.RAST.CDS.2084 or Photobacterium_phosphoreum_S17_bc13__testmultiplegenomes.RAST.CDS.2590.
- 2 H2O + H+ + 2-[(2R,5Z)-2-Carboxy-4-methylthiazol-5(2H)-ylidene]ethyl phosphate + C-terminal Gly-Gly residue => 1-deoxy-D-xylulose 5-phosphate + imogly + C-terminal Gly-NH-CH(2)-C(O)SH residue in the cytosol. thiazole synthase (EC 2.8.1.10), encoded by Photobacterium_phosphoreum_S17_bc13__testmultiplegenomes.RAST.CDS.2086.
Subsystem: thiazole biosynthesis II (aerobic bacteria)

- GTP + Mo-molybdopterin <=> Diphosphate + MGD in the cytosol. MobA (EC 2.7.7.77), encoded by Photobacterium_phosphoreum_S17_bc13__testmultiplegenomes.RAST.CDS.452.
Subsystem: guanylyl molybdenum cofactor biosynthesis

- CTP + Mo-molybdopterin <=> Diphosphate + MCD in the cytosol. molybdenum cofactor cytidylyltransferase (EC 2.7.7.76), encoded by Photobacterium_phosphoreum_S17_bc13__testmultiplegenomes.RAST.CDS.3401.
Subsystem: cytidylyl molybdenum cofactor biosynthesis

- UDP-2-acetamido-2,6-dideoxy-beta-L-talose <=> UDP-2-acetamido-2,6-dideoxy-L-galactose(2-) in the cytosol. UDP 2 acetamido 2 6 dideoxy beta L talose 2 epimerase (EC 5.1.3.28), encoded by Photobacterium_phosphoreum_S17_bc13__testmultiplegenomes.RAST.CDS.1256.
Subsystem: UDP-N-acetyl-beta-L-fucosamine biosynthesis

- L-Lysine + 8-Amino-7-oxononanoate <=> 7,8-Diaminononanoate + L 2 Aminoadipate 6 semialdehyde in the cytosol. L lysine 8 amino 7 oxononanoate aminotransferase (EC 2.6.1.105), encoded by Photobacterium_phosphoreum_S17_bc13__testmultiplegenomes.RAST.CDS.114.
Subsystem: biotin biosynthesis II

- H+ + M02488 + Mo-molybdopterin <=> H2O + bis(molybdenum cofactor) in the cytosol. R_rxn41683, encoded by Photobacterium_phosphoreum_S17_bc13__testmultiplegenomes.RAST.CDS.452.
- 2 GTP + bis(molybdenum cofactor) <=> 2 Diphosphate + bis(guanylyl molybdopterin) cofactor in the cytosol. R_rxn44539 (EC 2.7.7.77), encoded by Photobacterium_phosphoreum_S17_bc13__testmultiplegenomes.RAST.CDS.452.
Subsystem: bis(guanylyl molybdenum cofactor) biosynthesis

- NADPH + S-Adenosyl-L-methionine + L-Tyrosine <=> NADP+ + L-Methionine + 5'-Deoxyadenosine + imogly + P-Cresol in the cytosol. R_rxn42709 (EC 4.1.99.19), encoded by Photobacterium_phosphoreum_S17_bc13__testmultiplegenomes.RAST.CDS.2087.
Subsystem: thiazole biosynthesis I (facultative anaerobic bacteria)

- H2O + 1-hydroxy-2-methyl-2-(E)-butenyl 4-diphosphate + Oxidized-flavodoxins <=> 2 H+ + 2-C-methyl-D-erythritol 2,4-cyclodiphosphate + Reduced-flavodoxins in the cytosol. R_rxn43581 (EC 1.17.7.3), encoded by Photobacterium_phosphoreum_S17_bc13__testmultiplegenomes.RAST.CDS.2669.
Subsystem: methylerythritol phosphate pathway I

- H2O + 2 Oxidized ferredoxin + Formyl-methanofurans <=> H+ + CO2 + 2 Reduced ferredoxin + Methanofurans in the cytosol. R_rxn46184 (EC 1.2.7.12), encoded by Photobacterium_phosphoreum_S17_bc13__testmultiplegenomes.RAST.CDS.931 or Photobacterium_phosphoreum_S17_bc13__testmultiplegenomes.RAST.CDS.2638.
Subsystem: methanogenesis from H2 and CO2

- Reduced FMN + DMAP <=> Phosphate + 3,3,4,5-tetramethyl-7-[(2S,3S,4R)-2,3,4-trihydroxy-5-(phosphonatooxy)pentyl]-2,3-dihydro-1H,7H-naphtho[1,8-fg]pteridine-9,11(8H,10H)-dione in the cytosol. R_rxn46694 (EC 2.5.1.129), encoded by Photobacterium_phosphoreum_S17_bc13__testmultiplegenomes.RAST.CDS.2347.
Subsystem: prenylated FMNH2 biosynthesis